Pathway: Chlorocyclohexane and chlorobenzene degradation - Chondromyces crocatus
KEGG pathway ccro00361
Organism: Chondromyces crocatus (Prokaryotes > Bacteria > Myxococcota > Chondromyces)
The steps and any description are KEGG's general ones. This genome's genes are matched to them by orthology.
Class: Metabolism > Xenobiotics biodegradation and metabolism

[Reactions]
- 2,5-Dichloro-carboxymethylenebut-2-en-4-olide => 2,5-Dichloro-4-oxohex-2-enedioate. 2,5-Dichloro-carboxymethylenebut-2-en-4-olide + H2O <=> 2,5-Dichloro-4-oxohex-2-enedioate (R06835, EC 3.1.1.45). Catalysed by carboxymethylenebutenolidase: CMC5_000480, CMC5_017510, CMC5_018940, CMC5_056970, CMC5_072730.
- cis-2-Chloro-4-carboxymethylenebut-2-en-1,4-olide => 2-Chloromaleylacetate. cis-2-Chloro-4-carboxymethylenebut-2-en-1,4-olide + H2O <=> 2-Chloromaleylacetate (R05511, EC 3.1.1.45). Catalysed by carboxymethylenebutenolidase: CMC5_000480, CMC5_017510, CMC5_018940, CMC5_056970, CMC5_072730.
- trans-4-Carboxymethylenebut-2-en-4-olide => 2-Maleylacetate. trans-4-Carboxymethylenebut-2-en-4-olide + H2O <=> 2-Maleylacetate (R06838, EC 3.1.1.45). Catalysed by carboxymethylenebutenolidase: CMC5_000480, CMC5_017510, CMC5_018940, CMC5_056970, CMC5_072730.
- cis-4-Carboxymethylenebut-2-en-4-olide => 2-Maleylacetate. cis-4-Carboxymethylenebut-2-en-4-olide + H2O <=> 2-Maleylacetate (R03893, EC 3.1.1.45). Catalysed by carboxymethylenebutenolidase: CMC5_000480, CMC5_017510, CMC5_018940, CMC5_056970, CMC5_072730.
- Protoanemonin => cis-Acetylacrylate. Protoanemonin + H2O <=> cis-Acetylacrylate (R05510, EC 3.1.1.45). Catalysed by carboxymethylenebutenolidase: CMC5_000480, CMC5_017510, CMC5_018940, CMC5_056970, CMC5_072730.
- 2,3,5-Trichlorodienelactone => 2,3,5-Trichloromaleylacetate. 2,3,5-Trichlorodienelactone + H2O <=> 2,3,5-Trichloromaleylacetate (R09136, EC 3.1.1.45). Catalysed by carboxymethylenebutenolidase: CMC5_000480, CMC5_017510, CMC5_018940, CMC5_056970, CMC5_072730.

[Compounds on the reference map, across all species]
CO2; Succinate; Catechol; Phenol; Glycolate; Hydroquinone; 2-Hydroxymuconate semialdehyde; Benzene; 4-Chlorophenol; 2-Maleylacetate; 4-Chlorocatechol; Pentachlorophenol; 2,4-Dichlorophenol; Benzene-1,2,4-triol; 3,5-Dichlorocatechol; Tetrachlorohydroquinone; 2-Chloro-cis,cis-muconate; 3-Chloro-cis,cis-muconate; 2,4-Dichlorophenoxyacetate; 2,4-Dichloro-cis,cis-muconate; cis-1,2-Dihydrobenzene-1,2-diol; cis-4-Carboxymethylenebut-2-en-4-olide; 2-Chloro-2,5-dihydro-5-oxofuran-2-acetate; cis-2-Chloro-4-carboxymethylenebut-2-en-1,4-olide; trans-2-Chloro-4-carboxymethylenebut-2-en-1,4-olide; 3-Chlorocatechol; 6-Chlorobenzene-1,2,4-triol; 2-Chloromaleylacetate; 1,2,4-Trichlorobenzene; gamma-Pentachlorocyclohexene; 1,3,4,6-Tetrachloro-1,4-cyclohexadiene; 2,4,5-Trichloro-2,5-cyclohexadiene-1-ol; 2,5-Dichloro-2,5-cyclohexadiene-1,4-diol; 2,5-Dichlorohydroquinone; Chlorohydroquinone; 2,5-Dichlorophenol; cis,cis-4-Hydroxymuconic semialdehyde; Chloroacetic acid; beta-1,2,3,4,5,6-Hexachlorocyclohexane; delta-3,4,5,6-Tetrachlorocyclohexene; Chlorobenzene; Lindane; 4-Chlorophenoxyacetate; 5-Chloro-2-hydroxymuconic semialdehyde; Protoanemonin; cis-Acetylacrylate; 1,4-Dichlorobenzene; 3,6-Dichloro-cis-1,2-dihydroxycyclohexa-3,5-diene; 3,6-Dichlorocatechol; 2,5-Dichloro-cis,cis-muconate; 2,6-Dichlorophenol; 2,6-Dichlorohydroquinone; 2,4,6-Trichlorophenol; 2,3,6-Trichlorohydroquinone; 2,4,5-Trichlorophenoxyacetic acid; 2,4,5-Trichlorophenol; 5-Chloro-1,2,4-trihydroxybenzene; 2-Hydroxy-1,4-benzoquinone; 5,6-Dichloro-1,3-cyclohexadiene; 3,4,6-Trichlorocatechol; 3,4,6-Trichloro-cis-1,2-dihydroxycyclohexa-3,5-diene; 2,3,5-Trichloro-cis,cis-muconate; 2,5-Dichloro-carboxymethylenebut-2-en-4-olide; 2,5-Dichloro-4-oxohex-2-enedioate; 2-Chloro-3-oxoadipate; 3-Chloro-cis-1,2-dihydroxycyclohexa-3,5-diene; trans-4-Carboxymethylenebut-2-en-4-olide; 2,4-Dichloroaniline; 4-Chloroaniline; beta-2,3,4,5,6-Pentachlorocyclohexanol; beta-2,3,5,6-Tetrachloro-1,4-cyclohexanediol; 3-Chloro-2-hydroxymuconic semialdehyde; 1,2,3,4-Tetrachlorobenzene; cis-Chlorobenzene dihydrodiol; Tetrachlorocatechol; Tetrachloro-cis,cis-muconate; 2,3,5-Trichlorodienelactone; 2,3,5-Trichloromaleylacetate; 2,4-Dichloro-3-oxoadipate; Chloranil; 2,6-Dichloro-p-benzoquinone; 2,5-Dichloro-p-benzoquinone; 5-Chloro-2-hydroxy-p-benzoquinone

[Related pathways]
- Citrate cycle (TCA cycle); Benzoate degradation; Glyoxylate and dicarboxylate metabolism
